MapMan bin: protein > synthesis > ribosomal protein > prokaryotic > chloroplast > 30S subunit > S30A;protein > synthesis > ribosomal protein > prokaryotic
Species: Chlamydomonas reinhardtii
Database: MapMan bin assignment (MapMan 3, JGI v5.5)
Parent bin: protein > synthesis > ribosomal protein > prokaryotic > chloroplast > 30S subunit > S30A;protein > synthesis > ribosomal protein
Child terms with annotated genes: protein > synthesis > ribosomal protein > prokaryotic > chloroplast > 30S subunit > S30A;protein > synthesis > ribosomal protein > prokaryotic > chloroplast (1)

protein > synthesis > ribosomal protein > prokaryotic > chloroplast > 30S subunit > S30A;protein > synthesis > ribosomal protein > prokaryotic > chloroplast (1):
- CHLRE_05g237450v5 (uncharacterized protein)
